L-proline biosynthesis in Campylobacter hyointestinalis subsp. hyointestinalis

Class: Amino-acid biosynthesis. Proteins placed by automatic annotation (unreviewed entries).

Sub-pathway: L-glutamate 5-semialdehyde from L-glutamate
Step 1 of 2: glutamate 5-kinase (EC 2.7.2.11). Genes: proB (ERS686654_00853, A0A2S5JB58)
  L-glutamate + ATP = L-glutamyl 5-phosphate + ADP [RHEA:14877]
Step 2 of 2: glutamate-5-semialdehyde dehydrogenase (EC 1.2.1.41). Genes: proA (ERS686654_00285, A0A9W5AR63)
  L-glutamate 5-semialdehyde + phosphate + NADP(+) = L-glutamyl 5-phosphate + NADPH + H(+) [RHEA:19541]

Sub-pathway: L-proline from L-glutamate 5-semialdehyde
Step 1 of 1: pyrroline-5-carboxylate reductase (EC 1.5.1.2). Genes: proC (ERS686654_00899, A0A0S4RUW1)
  L-proline + NADP(+) = (S)-1-pyrroline-5-carboxylate + NADPH + 2 H(+) [RHEA:14109]
  L-proline + NAD(+) = (S)-1-pyrroline-5-carboxylate + NADH + 2 H(+) [RHEA:14105]
